Organism: Planococcus salinus. Proteins placed by automatic annotation (unreviewed entries).

Other members. Genes: EEX84_00180 (A0A3M8PC19)

Pathway: acetoin degradation (ketone degradation) in Planococcus salinus.
